A KEGG organism pathway
Organism: Agrobacterium sp. 33MFTa1.1 (Prokaryotes > Bacteria > Alphaproteobacteria > Agrobacterium)
Genes are placed on KEGG's reference pathway by orthology. The organism may not use every step.

Reactions:
L-Methionine => S-Adenosyl-L-methionine. Orthophosphate + Diphosphate + S-Adenosyl-L-methionine <=> ATP + L-Methionine + H2O (R00177, EC 2.5.1.6). Catalysed by S-adenosylmethionine synthetase: EYD00_00190.
cis-beta-D-Glucosyl-2-hydroxycinnamate => cis-2-Hydroxycinnamate. cis-beta-D-Glucosyl-2-hydroxycinnamate + H2O <=> cis-2-Hydroxycinnamate + D-Glucose (R04998, EC 3.2.1.21). Catalysed by beta-glucosidase: EYD00_15075.
3-Dehydroshikimate => 3,5-Dehydroshikimate. 3-Dehydroshikimate + NADP+ <=> 3,5-Dehydroshikimate + NADPH + H+ (R12885, EC 1.1.1.25). Catalysed by shikimate dehydrogenase: EYD00_12275.

Compounds on the reference map, across all species:
S-Adenosyl-L-methionine; Acetyl-CoA; Oxaloacetate; L-Aspartate; L-Methionine; Phosphoenolpyruvate; L-Tryptophan; L-Phenylalanine; L-Tyrosine; Malonyl-CoA; Anthranilate; Agmatine; p-Coumaroyl-CoA; Chorismate; Prephenate; Caffeoyl-CoA; Geranylgeranyl diphosphate; Feruloyl-CoA; trans-Cinnamate; trans,trans-Farnesyl diphosphate; Indole; Shikimate; Coniferyl alcohol; Squalene; Bergaptol; Xanthotoxol; (S)-2,3-Epoxysqualene; 1-O-Galloyl-beta-D-glucose; 3-(2-Hydroxyphenyl)propanoate; Gallate; Scopolin; Bergapten; Scopoletin; trans-2-Hydroxycinnamate; Xanthotoxin; Isopimpinellin; Dihydrocoumarin; 3-Dehydroshikimate; 5-Hydroxyxanthotoxin; Indoleglycerol phosphate; p-Coumaroylagmatine; Pentagalloylglucose; DIMBOA-glucoside; trans-beta-D-Glucosyl-2-hydroxycinnamate; Nicotianamine; (+)-Pinoresinol; cis-2-Hydroxycinnamate; cis-beta-D-Glucosyl-2-hydroxycinnamate; Coumarin; Zeaxanthin; Dronabinol; Cannabidiol; Gramine; Hordatine A; Hordatine B; Crocetin; Crocin; beta-Amyrin; Echinocystic acid; Ginsenoside Rg1; Quillaic acid; Angelicin; Esculetin; Fraxetin; Marmesin; Psoralen; Scoparone; Umbelliferone; Deoxypodophyllotoxin; Dihydroanhydropodorhizol; Lariciresinol; Matairesinol; Cannabidiolic acid; Podophyllotoxin; 3-Hydroxyindolin-2-one; Indolin-2-one; 2'-Deoxymugineic acid; 3''-Deamino-3''-oxonicotianamine; Mugineic acid; 3-Epihydroxymugineic acid; 3-Epihydroxy-2'-deoxymugineic acid; HBOA; DIBOA; DIBOA-glucoside; Picrocrocin; Safranal; Oleanolic acid; trans-Crocetin (beta-D-glucosyl) (beta-D-gentibiosyl) ester; TRIBOA-glucoside; Isoscopoletin; Osthenol; Demethylsuberosin; Secoisolariciresinol; Feruloylagmatine; (+)-Columbianetin; Crocetin dialdehyde; (3S)-3-Hydroxycyclocitral; Dammarenediol-II; beta-D-Glucosyl crocetin; Bis(beta-D-glucosyl) crocetin; beta-D-Gentiobiosyl crocetin; Cannabigerolate; 3,5,7-Trioxododecanoyl-CoA; 2,4-Dihydroxy-6-pentylbenzoate; (-)-Lariciresinol; (-)-Pinoresinol; (+)-Secoisolariciresinol; Ginsenoside Rb1; Protopanaxadiol; Protopanaxatriol; Ginsenoside Rd; Ginsenoside Rg3; Ginsenoside F2; Ginsenoside F1; beta-Citraurin; Bursehernin; (-)-5'-Demethylyatein; Pluviatolide; 6-Hydroxyferuloyl-CoA; 3-(Aminomethyl)indole; (1H-Indol-3-yl)-N-methylmethanamine; Delta9-Tetrahydrocannabinolate; Sideretin; 2,4-Dihydroxycinnamoyl-CoA; Ginsenoside C-K; (20S)-Ginsenoside Rh2; Ginsenoside Rh1; Bergamottin; Epoxybergamottin; 6',7'-Dihydroxybergamottin; 3,5-Dehydroshikimate; 5,8-Dihydroxypsoralen; 8-Hydroxybergapten; 6,7,8-Trihydroxycoumarin; Quillaic acid 3-O-beta-D-glucuronide; Quillaic acid 3-O-beta-D-galactosyl-1,2-beta-D-glucuronide; Quillaic acid 3-O-beta-D-xylosyl-1,3-(beta-D-galactosyl-1,2)-beta-D-glucuronide; Quillaic acid 3-O-alpha-L-rhamnosyl-1,3-(beta-D-galactosyl-1,2)-beta-D-glucuronide; Quillaic acid 3-O-beta-D-xylosyl-1,3-(beta-D-galactosyl-1,2)-beta-D-glucuronide-28-O-beta-D-fucoside; Quillaic acid 3-O-alpha-L-rhamnosyl-1,3-(beta-D-galactosyl-1,2)-beta-D-glucuronide-28-O-beta-D-fucoside; Quillaic acid 3-O-beta-D-xylosyl-1,3-(beta-D-galactosyl-1,2)-beta-D-glucuronide-28-O-alpha-L-rhamnosyl-1,2-beta-D-fucoside; Quillaic acid 3-O-alpha-L-rhamnosyl-1,3-(beta-D-galactosyl-1,2)-beta-D-glucuronide-28-O-alpha-L-rhamnosyl-1,2-beta-D-fucoside; Quillaic acid 3-O-beta-D-xylosyl-1,3-(beta-D-galactosyl-1,2)-beta-D-glucuronide-28-O-beta-D-xylosyl-1,4-alpha-L-rhamnosyl-1,2-beta-D-fucoside; Quillaic acid 3-O-alpha-L-rhamnosyl-1,3-(beta-D-galactosyl-1,2)-beta-D-glucuronide-28-O-beta-D-xylosyl-1,4-alpha-L-rhamnosyl-1,2-beta-D-fucoside; Quillaic acid 3-O-beta-D-xylosyl-1,3-(beta-D-galactosyl-1,2)-beta-D-glucuronide-28-O-beta-D-xylosyl-1,3-beta-D-xylosyl-1,4-alpha-L-rhamnosyl-1,2-beta-D-fucoside; Quillaic acid 3-O-alpha-L-rhamnosyl-1,3-(beta-D-galactosyl-1,2)-beta-D-glucuronide-28-O-beta-D-xylosyl-1,3-beta-D-xylosyl-1,4-alpha-L-rhamnosyl-1,2-beta-D-fucoside; Quillaic acid 3-O-beta-D-xylosyl-1,3-(beta-D-galactosyl-1,2)-beta-D-glucuronide-28-O-beta-D-apiosyl-1,3-beta-D-xylosyl-1,4-alpha-L-rhamnosyl-1,2-beta-D-fucoside; Quillaic acid 3-O-alpha-L-rhamnosyl-1,3-(beta-D-galactosyl-1,2)-beta-D-glucuronide-28-O-beta-D-apiosyl-1,3-beta-D-xylosyl-1,4-alpha-L-rhamnosyl-1,2-beta-D-fucoside; Quillaic acid 3-O-beta-D-xylosyl-1,3-(beta-D-galactosyl-1,2)-beta-D-glucuronide 28-O-beta-D-apiosyl-1,3-beta-D-xylosyl-1,4-(beta-D-glucosyl-1,3)-alpha-L-rhamnosyl-1,2-(alpha-L-rhamnosyl-1,3)-4-O-acetyl-beta-D-fucoside

The pathway described above: Biosynthesis of various plant secondary metabolites - Agrobacterium sp. 33MFTa1.1
KEGG pathway agt00999
Class: Metabolism > Biosynthesis of other secondary metabolites

Related pathways:
Glycolysis / Gluconeogenesis; Citrate cycle (TCA cycle); Cysteine and methionine metabolism; Phenylalanine, tyrosine and tryptophan biosynthesis; Terpenoid backbone biosynthesis
